GMP biosynthesis in Veillonella montpellierensis DNF00314

Class: Purine metabolism. Proteins placed by automatic annotation (unreviewed entries).

Sub-pathway: GMP from XMP (L-Gln route)
Step 1 of 1: GMP synthase (glutamine-hydrolyzing) (EC 6.3.5.2). Genes: guaA (HMPREF0872_06315, A0A096CNU6)
  XMP + L-glutamine + ATP + H2O = GMP + L-glutamate + AMP + diphosphate + 2 H(+) [RHEA:11680]
